Organism: Callithrix jacchus. Proteins placed by automatic annotation (unreviewed entries).

Member: biliverdin reductase (EC 1.3.1.24). Genes: BLVRA (U3DF20)
  (4Z,15Z)-bilirubin IXalpha + NAD(+) = biliverdin IXalpha + NADH + H(+) [RHEA:15797]
  (4Z,15Z)-bilirubin IXalpha + NADP(+) = biliverdin IXalpha + NADPH + H(+) [RHEA:15793]
Other members. Genes: BLVRA (A0ACM8R0F9)

Pathway: protoheme degradation (porphyrin-containing compound metabolism) in Callithrix jacchus.
